# Propanoate metabolism - Dictyoglomus turgidum
KEGG pathway dtu00640
Organism: Dictyoglomus turgidum (Prokaryotes > Bacteria > Dictyoglomota > Dictyoglomus)
The steps and any description are KEGG's general ones. This genome's genes are matched to them by orthology.
Class: Metabolism > Carbohydrate metabolism

[Reactions]
- Propanoyl-CoA => 2-Oxobutanoate. 2 Oxidized ferredoxin + 2-Oxobutanoate + CoA <=> 2 Reduced ferredoxin + Propanoyl-CoA + CO2 + 2 H+ (R01199, EC 1.2.7.1). Catalysed by pyruvate ferredoxin oxidoreductase alpha subunit: Dtur_0262; pyruvate ferredoxin oxidoreductase beta subunit: Dtur_0263; pyruvate ferredoxin oxidoreductase delta subunit: Dtur_0261; pyruvate ferredoxin oxidoreductase gamma subunit: Dtur_0260.
- Thiamin diphosphate + 2-Oxobutanoate => 2-(alpha-Hydroxypropyl)thiamine diphosphate. 2-Oxobutanoate + Thiamin diphosphate <=> 2-(alpha-Hydroxypropyl)thiamine diphosphate + CO2 (R10996, EC 1.2.4.4). Catalysed by 2-oxoisovalerate dehydrogenase E1 component: Dtur_0419.
- 2-(alpha-Hydroxypropyl)thiamine diphosphate + Enzyme N6-(lipoyl)lysine <=> Enzyme N6-(S-propyldihydrolipoyl)lysine + Thiamin diphosphate (R10997, EC 1.2.4.4). Catalysed by 2-oxoisovalerate dehydrogenase E1 component: Dtur_0419.
- Enzyme N6-(dihydrolipoyl)lysine => Enzyme N6-(lipoyl)lysine. Enzyme N6-(dihydrolipoyl)lysine + NAD+ <=> Enzyme N6-(lipoyl)lysine + NADH + H+ (R07618, EC 1.8.1.4). Catalysed by dihydrolipoyl dehydrogenase: Dtur_0515.
- Propanoate <=> Propanoyl phosphate. ATP + Propanoate <=> ADP + Propanoyl phosphate (R01353, EC 2.7.2.1). Catalysed by acetate kinase: Dtur_0938.
- Acetyl-CoA => Malonyl-CoA. ATP + Acetyl-CoA + HCO3- <=> ADP + Orthophosphate + Malonyl-CoA (R00742, EC 6.4.1.2). Catalysed by acetyl-CoA carboxylase, biotin carboxylase subunit: Dtur_1039; acetyl-CoA carboxylase carboxyl transferase subunit alpha: Dtur_1389; acetyl-CoA carboxylase carboxyl transferase subunit beta: Dtur_1390; acetyl-CoA carboxylase biotin carboxyl carrier protein: Dtur_1038.
- 2-Hydroxybutanoic acid <=> 2-Oxobutanoate. 2-Hydroxybutanoic acid + NAD+ <=> 2-Oxobutanoate + NADH + H+ (R01000, EC 1.1.1.27). Catalysed by L-lactate dehydrogenase: Dtur_0700.
- Glycerone phosphate => Methylglyoxal. Glycerone phosphate <=> Methylglyoxal + Orthophosphate (R01016, EC 4.2.3.3). Catalysed by methylglyoxal synthase: Dtur_0861.

[Compounds on the reference map, across all species]
Acetyl-CoA; Succinate; Thiamin diphosphate; Malonyl-CoA; Succinyl-CoA; beta-Alanine; Propanoyl-CoA; 2-Oxobutanoate; Glycerone phosphate; Propanoate; (S)-Lactate; 3-Oxopropanoate; (S)-Lactaldehyde; Propanal; Acrylic acid; Methylglyoxal; Propane-1,2-diol; (S)-Methylmalonyl-CoA; Propynoate; Lactoyl-CoA; Propenoyl-CoA; 3-Hydroxypropanoate; (R)-Methylmalonyl-CoA; Methylmalonate; 2-Methylcitrate; beta-Alanyl-CoA; Propanoyl phosphate; (Z)-But-2-ene-1,2,3-tricarboxylate; (2S,3R)-3-Hydroxybutane-1,2,3-tricarboxylate; Hydroxyacetone; 3-Hydroxypropionyl-CoA; Propane-1-ol; Propionyladenylate; 2-Hydroxybutanoic acid; 3-Oxopropionyl-CoA; (S)-Methylmalonate semialdehyde; Enzyme N6-(lipoyl)lysine; Enzyme N6-(dihydrolipoyl)lysine; 2-(alpha-Hydroxypropyl)thiamine diphosphate; Enzyme N6-(S-propyldihydrolipoyl)lysine; 2-Methyl-trans-aconitate

[Related pathways]
- Glycolysis / Gluconeogenesis; Citrate cycle (TCA cycle); Glycine, serine and threonine metabolism; Cysteine and methionine metabolism; Valine, leucine and isoleucine degradation; Pyruvate metabolism; C5-Branched dibasic acid metabolism; Pantothenate and CoA biosynthesis
